AGORA2 Bdellovibrio bacteriovorus str Tiberius: Phenylalanine metabolism
Organism: Bdellovibrio bacteriovorus str Tiberius
10 reactions and 7 genes.

1. 3-deoxy-D-arabino-heptulosonate 7-phosphate synthetase (DDPA), EC 4.1.2.15
   D-Erythrose 4-phosphate + Water + Phosphoenolpyruvate -> 2-Dehydro-3-deoxy-D-arabino-heptonate 7-phosphate + hydrogenphosphate  (cytosol)
   Genes: BDT_RS17025 and unknown genes

2. 3-dehydroquinate synthase (DHQS), EC 4.2.3.4
   2-Dehydro-3-deoxy-D-arabino-heptonate 7-phosphate -> 3-Dehydroquinate + hydrogenphosphate  (cytosol)
   Genes: BDT_RS17065

3. 3-dehydroquinate dehydratase, irreversible (DHQTi), EC 4.2.1.10
   3-Dehydroquinate -> 3-Dehydroshikimate + Water  (cytosol)
   Genes: BDT_RS17055

4. shikimate dehydrogenase (SHK3Dr), EC 1.1.1.25
   3-Dehydroshikimate + proton + Nicotinamide adenine dinucleotide phosphate - reduced <-> Nicotinamide adenine dinucleotide phosphate + Shikimate  (cytosol)
   Genes: BDT_RS17055

5. shikimate kinase (SHKK), EC 2.7.1.71
   ATP + Shikimate -> ADP + proton + Shikimate 5-phosphate  (cytosol)
   Genes: BDT_RS17055

6. 3-phosphoshikimate 1-carboxyvinyltransferase (PSCVT), EC 2.5.1.19
   Phosphoenolpyruvate + Shikimate 5-phosphate <-> 5-O-(1-Carboxyvinyl)-3-phosphoshikimate + hydrogenphosphate  (cytosol)
   Genes: BDT_RS17060

7. chorismate synthase (CHORS), EC 4.2.3.5
   5-O-(1-Carboxyvinyl)-3-phosphoshikimate -> chorismate + hydrogenphosphate  (cytosol)
   Genes: BDT_RS17050

8. L-arogenate:2-oxoglutarate aminotransferase (LARGNAT), EC 2.6.1.57
   L-Arogenate + Oxaloacetate <-> L-aspartate + Prephenate  (cytosol)
   Genes: BDT_RS04970

9. Phenylalanine Transaminase (PHETA1), EC 2.6.1.1, 2.6.1.42, 2.6.1.5, 2.6.1.57, 2.6.1.58, 2.6.1.9
   2-Oxoglutarate + L-phenylalanine <-> L-glutamate + keto-phenylpyruvate  (cytosol)
   Genes: unknown gene and BDT_RS04970

10. Phenylpyruvate:Oxygen Oxidoreductase (Hydroxylating, Decarboxylating) (PPOR), EC 1.13.11.27
   O2 + keto-phenylpyruvate -> 2-Hydroxyphenylacetate + Carbon dioxide  (cytosol)
   Genes: BDT_RS17300

Genes: BDT_RS17050, BDT_RS17025, BDT_RS17065, BDT_RS17055, BDT_RS04970, BDT_RS17300, BDT_RS17060